Organism: Stackebrandtia nassauensis DSM 44728. Proteins placed by automatic annotation (unreviewed entries).

Member: phenylacetate--CoA ligase (EC 6.2.1.30). Genes: Snas_2034 (D3Q0J3)
  2-phenylacetate + ATP + CoA = phenylacetyl-CoA + AMP + diphosphate [RHEA:20956]

Pathway: phenylacetate degradation (aromatic compound metabolism) in Stackebrandtia nassauensis DSM 44728.
